Methionine biosynthesis in Saccharophagus degradans 2-40

Genome GCF_000013665.1 (Gammaproteobacteria); 7 of 10 orthologous groups present.

- ThrA, Homoserine dehydrogenase (COG0460; EC 1.1.1.3): SDE_RS06355 (WP_041325397.1, 435 aa)
- MetC, Cystathionine gamma-synthase (COG0626; EC 2.5.1.48): SDE_RS10875 (WP_011468549.1, 397 aa)
- MET2, Homoserine O-acetyltransferase (COG2021; EC 2.3.1.31): SDE_RS19035 (WP_011470114.1, 381 aa)
- MetE, Methionine synthase II (cobalamin-independent) (COG0620; EC 2.1.1.14): SDE_RS03415 (WP_011467121.1, 765 aa)
- MetH1, Methionine synthase I (cobalamin-dependent), methyltransferase domain (COG0646; EC 2.1.1.13): SDE_RS10555 (WP_011468488.1, 1233 aa)
- MetH2, Methionine synthase I, cobalamin-binding domain (COG1410; EC 2.1.1.13): SDE_RS10555 (WP_011468488.1, 1233 aa)
- MetK, S-adenosylmethionine synthetase (COG0192; EC 2.5.1.6): SDE_RS02565 (WP_011466955.1, 382 aa)
Not found in this genome: MetA (COG1897), MET17 (COG2873), MetK2 (COG1812)
